Pathway: O-Antigen nucleotide sugar biosynthesis - Lactobacillus helsingborgensis
KEGG pathway lhs00541
Organism: Lactobacillus helsingborgensis (Prokaryotes > Bacteria > Bacilli > Lactobacillus)
Derived from the reference map by orthology, which does not show that the pathway is active here.
Class: Metabolism > Glycan biosynthesis and metabolism

Reactions
* UDP-N-acetyl-alpha-D-glucosamine <=> UDP-N-acetyl-D-mannosamine (R00420, EC 5.1.3.14). Catalysed by UDP-N-acetylglucosamine 2-epimerase (non-hydrolysing): DLD54_02875.
* D-Glucose 1-phosphate <=> UDP-glucose. UTP + D-Glucose 1-phosphate <=> Diphosphate + UDP-glucose (R00289, EC 2.7.7.9). Catalysed by UTP--glucose-1-phosphate uridylyltransferase: galU (DLD54_02900).
* N-Acetyl-alpha-D-glucosamine 1-phosphate => UDP-N-acetyl-alpha-D-glucosamine. UTP + N-Acetyl-alpha-D-glucosamine 1-phosphate <=> Diphosphate + UDP-N-acetyl-alpha-D-glucosamine (R00416, EC 2.7.7.23). Catalysed by bifunctional UDP-N-acetylglucosamine pyrophosphorylase / glucosamine-1-phosphate N-acetyltransferase: DLD54_07155.
